# C5-Branched dibasic acid metabolism - Lactiplantibacillus brownii
KEGG pathway lbs00660
Organism: Lactiplantibacillus brownii (Prokaryotes > Bacteria > Bacilli > Lactiplantibacillus)
Genes are placed on KEGG's reference pathway by orthology. The organism may not use every step.
Only part of this genome's gene assignments is listed here.
Class: Metabolism > Carbohydrate metabolism

Reactions
Pyruvate => (S)-2-Acetolactate. (S)-2-Acetolactate + CO2 <=> 2 Pyruvate (R00226, EC 2.2.1.6). Catalysed by acetolactate synthase I/II/III large subunit: als (MH1LPH_08150), alsS (MH1LPH_10270).
(S)-2-Acetolactate => (R)-Acetoin. (S)-2-Acetolactate <=> (R)-Acetoin + CO2 (R02948, EC 4.1.1.5). Catalysed by acetolactate decarboxylase: aldB (MH1LPH_15050).
